EMBL GEMs Tepidiphilus thermophilus JCM 19170: Exchange and demand reactions
Organism: Tepidiphilus thermophilus JCM 19170
174 reactions.

Boundary reactions, extracellular space, both ways: D-Glucose; H2O; H+; 2-Phosphoglycolate; 3,4-Dihydroxyphenylacetaldehyde; L-Leucine; 3-Methylbutanoic acid; L-alanine-D-glutamate-meso-2,6-diaminoheptanedioate; L-Alanine; 4-Hydroxy-L-threonine; Chloride; L-alanine-D-glutamate-meso-2,6-diaminoheptanedioate-D-alanine; L-Arabinose; 4-Aminobutanoate; Acetoacetate; Acetaldehyde; Acetate; Choline; Phosphate; O-Acetyl-L-serine; Ammonium; Adenine; Agmatine; L-Malate; D-Alanyl-D-alanine; L-Asparagine; L-Cysteine; D-Alanine; L-Glutamine; Glycine; L-Serine; L-Threonine; L-Arginine; Maltose; N-Acetyl-D-glucosamine(anhydrous)N-Acetylmuramic acid; Fe3+; L-Lysine; Ornithine; L-Aspartate; L-Phenylalanine; Arsenite; Arsenate; Potassium; L-Proline; Beta-Alanine; Methanol; Butyrate (n-C4:0); Benzoate; Calcium; 1,5-Diaminopentane; Catechol; N,N'-diacetylchitobiose; Citrate; Magnesium; Mn2+; Co2+; Zinc; Succinate; Formate; Oxalate; CO2; Coenzyme A; Core oligosaccharide lipid A; Cytosine; Cu2+; Cu+; O2; L-Glutamate; Cytidine; Diacetyl; Decanoate (n-C10:0); Dodecanoate (n-C12:0); D-Lactate; Dimethyl sulfide; Dimethyl sulfoxide; Dopamine; D-Serine; Hexadecanoate (n-C16:0); Hexadecenoate (n-C16:1); Octadecanoate (n-C18:0); Octadecenoate (n-C18:1); Tetradecanoate (n-C14:0); Ethanolamine; Ethanol; H2; Formaldehyde; Fe2+; Enterochelin; Fe-enterobactin; D-Fructose; Fumarate; Sn-Glycero-3-phosphocholine; Sn-Glycero-3-phosphoethanolamine; Glycerophosphoglycerol; Sn-Glycero-3-phospho-1-inositol; Glycerophosphoserine; D-Galactose; Beta D-Galactose; D-Gluconate; D-Glucuronate; Glycerol 3-phosphate; Glycerol 2-phosphate; Glycolate; Glycerol; Hydrogen peroxide; Guanine; Hydrogen sulfide; Protoheme; L-Histidine; L-Homoserine; 4-Hydroxyphenylacetate; Hypoxanthine; Hexanoate (n-C6:0); Taurine; Isobutyrate; L-Isoleucine; Indole; Myo-Inositol; KDO(2)-lipid IV(A); Lactose; KDO(2)-lipid (A); L-Lactate; D-Malate; L-Methionine; Molybdate; Nitrous oxide; Nicotinate; NMN; Nitrite; Nitrate; Nitric oxide; Oxaloacetate; Octanoate (n-C8:0); Orotate; Phenylacetaldehyde; Phenylacetic acid; (R)-Pantothenate; Propanal; Propionate (n-C3:0); L-Prolinylglycine; Putrescine; P-methyltoluene; Pyridoxamine; Pyridoxine; Pyruvate; Quinate; Sulfate; Urate; L-Tryptophan; L-Tyrosine.

Boundary reactions, extracellular space, both ways: L-Valine; Spermidine; Urea; Sulfite; Sulfur; Sucrose; D-tartrate; Tetrathionate; Thymidine; Trimethylamine; Trimethylamine N-oxide; Toluene; Trehalose; Thiosulfate; Tetradecenoate (n-C14:1); Xanthine; Xanthosine.

Boundary reactions, cytosol, leaves the system: 2-Octaprenyl-6-hydroxyphenol; P-Cresol; 4-Hydroxy-benzyl alcohol; 5'-deoxyribose; Bis-molybdopterin guanine dinucleotide; Lipoate (protein bound); Siroheme.